Organism: Pseudomonas laurylsulfativorans. Proteins placed by automatic annotation (unreviewed entries).

Other members. Genes: efp (B0D71_23665, A0A2S3VI97)

Pathway: polypeptide chain elongation (protein biosynthesis) in Pseudomonas laurylsulfativorans.
